Organism: Xiphophorus maculatus. Proteins placed by automatic annotation (unreviewed entries).

Other members. Genes: ENSXMAG00000010468.2 (M4A7S1), ENSXMAG00000016399.2 (M4APQ4), ENSXMAG00000018987.2 (M4AX66)

Pathway: protein neddylation (protein modification) in Xiphophorus maculatus.
